Pathway: Steroid degradation - Rummeliibacillus stabekisii
KEGG pathway rst00984
Organism: Rummeliibacillus stabekisii (Prokaryotes > Bacteria > Bacilli > Rummeliibacillus)
Projected from a reference pathway through KEGG orthologs, so not all of it need apply to this organism.
Only part of this genome's gene assignments is listed here.
Class: Metabolism > Xenobiotics biodegradation and metabolism

Reactions:
3-[(3aS,4S,5R,7aS)-5-Hydroxy-7a-methyl-1-oxooctahydro-1H-inden-4-yl]-3-oxopropanoyl-CoA => Acetyl-CoA + (3aS,4S,5R,7aS)-5-Hydroxy-7a-methyl-1-oxooctahydro-1H-indene-4-carboxyl-CoA. 3-[(3aS,4S,5R,7aS)-5-Hydroxy-7a-methyl-1-oxooctahydro-1H-inden-4-yl]-3-oxopropanoyl-CoA + CoA <=> (3aS,4S,5R,7aS)-5-Hydroxy-7a-methyl-1-oxooctahydro-1H-indene-4-carboxyl-CoA + Acetyl-CoA (R13479, EC 2.3.1.16). Catalysed by acetyl-CoA acyltransferase: ATY39_10005.
9-Carboxy-6-methyl-3,7-dioxononanoyl-CoA => Acetyl-CoA + 7-Carboxy-4-methyl-5-oxoheptanoyl-CoA. 9-Carboxy-6-methyl-3,7-dioxononanoyl-CoA + CoA <=> 7-Carboxy-4-methyl-5-oxoheptanoyl-CoA + Acetyl-CoA (R13483, EC 2.3.1.16). Catalysed by acetyl-CoA acyltransferase: ATY39_10005.
3,24-Dioxocholest-4-en-26-oyl-CoA => Propanoyl-CoA + 3-Oxochol-4-en-24-oyl-CoA. 3,24-Dioxocholest-4-en-26-oyl-CoA + CoA <=> 3-Oxochol-4-en-24-oyl-CoA + Propanoyl-CoA (R13467, EC 2.3.1.16). Catalysed by acetyl-CoA acyltransferase: ATY39_10005.
3,22-Dioxochol-4-en-24-oyl-CoA => Acetyl-CoA + 3-Oxopregnene-20-carboxyl-CoA. 3,22-Dioxochol-4-en-24-oyl-CoA + CoA <=> 3-Oxopregnene-20-carboxyl-CoA + Acetyl-CoA (R13471, EC 2.3.1.16). Catalysed by acetyl-CoA acyltransferase: ATY39_10005.
